One subsystem of AGORA2 Synergistes sp 3 1 syn1, a genome-scale metabolic model of Synergistes sp 3 1 syn1, version 2.01: 6 reactions and 15 genes.

- Acetoacetate + ATP + CoA -> Acetoacetyl-CoA + AMP + Diphosphate in the cytosol. Acetoacetyl Coenzyme A:Acetate Coa-Transferase (EC 6.2.1.16), encoded by unknown gene and (HMPREF1006_RS01560 or HMPREF1006_RS13860 or HMPREF1006_RS01150 or HMPREF1006_RS01945 or HMPREF1006_RS03210). Rhea 16120; KEGG R01357; MetaNetX MNXR95136.
- (2S,3R)-3-hydroxybutane-1,2,3-tricarboxylate <-> Pyruvate + Succinate in the cytosol. methylisocitrate lyase (EC 4.1.3.30), encoded by HMPREF1006_RS03660. MetaNetX MNXR3442.
- Succinyl-CoA <-> (R)-methylmalonyl-CoA(5-) in the cytosol. Methylmalonyl-CoA mutase (EC 5.4.99.2), encoded by HMPREF1006_RS12355 or HMPREF1006_RS07280. MetaNetX MNXR3604.
- (R)-methylmalonyl-CoA(5-) <-> (S)-methylmalonyl-CoA(5-) in the cytosol. methylmalonyl-CoA epimerase (EC 5.1.99.1), encoded by HMPREF1006_RS07290. MetaNetX MNXR83385.
- 2-Oxobutanoate + CoA -> Formate + Propanoyl-CoA in the cytosol. 2-Oxobutanoate formate lyase (EC 2.3.1.54), encoded by HMPREF1006_RS00360 or HMPREF1006_RS12110 or HMPREF1006_RS02210 or HMPREF1006_RS07390 or HMPREF1006_RS07385. MetaNetX MNXR3938.
- ADP + Propanoyl phosphate <-> ATP + Propionate in the cytosol. Propionate kinase (EC 2.7.2.1), encoded by HMPREF1006_RS08765. MetaNetX MNXR4375.

Subsystem: Propanoate metabolism